Vitamin B2 metabolism in Bacillus halotolerans RRC 101
Subsystem of AGORA2 Bacillus halotolerans RRC 101, a genome-scale metabolic model of Bacillus halotolerans RRC 101, version 2.01. It holds 11 reactions and 18 genes.

1. 3,4-Dihydroxy-2-butanone-4-phosphate synthase (DB4PS), EC 4.1.99.12
   D-ribulose 5-phosphate(2-) => 3,4-dihydroxy-2-butanone 4-phosphate + Formate + H+  (cytosol)
   Genes: L236_RS0111190 and L236_RS0111190

2. riboflavin synthase (RBFSa), EC 2.5.1.9
   4-(1-D-Ribitylamino)-5-aminouracil + 3,4-dihydroxy-2-butanone 4-phosphate => 6,7-Dimethyl-8-(1-D-ribityl)lumazine + 2 H2O + phosphate  (cytosol)
   Genes: L236_RS0111185 or WP_024121911.1

3. riboflavin synthase (RBFSb), EC 2.5.1.9
   2 6,7-Dimethyl-8-(1-D-ribityl)lumazine => 4-(1-D-Ribitylamino)-5-aminouracil + Riboflavin  (cytosol)
   Genes: L236_RS0111195

4. Riboflavin Kinase (RBFK), EC 2.7.1.26
   ATP + Riboflavin => ADP + FMN + H+  (cytosol)
   Genes: (L236_RS0108405 or L236_RS0114630) and (L236_RS0108405 or L236_RS0114630)

5. FMN Adenylyltransferase (FMNAT), EC 2.7.7.2
   ATP + FMN + H+ => FAD + Diphosphate  (cytosol)
   Genes: (L236_RS0108405 or L236_RS0114630) and (L236_RS0114630 or L236_RS0108405)

6. Ferroxidase (FERO), EC 1.16.3.1
   4 Fe2+ + 4 H+ + O2 => 4 Fe3+ + 2 H2O  (cytosol)
   Genes: L236_RS0115315 or L236_RS0116560

7. GTP cyclohydrolase II (GTPCII), EC 3.5.4.25
   GTP + 3 H2O => 2,5-Diamino-6-hydroxy-4-(5-phosphoribosylamino)-pyrimidine + Formate + 2 H+ + Diphosphate  (cytosol)
   Genes: L236_RS0111190

8. diaminohydroxyphosphoribosylaminopyrimidine deaminase (DHPPDA), EC 3.5.4.26
   2,5-Diamino-6-hydroxy-4-(5-phosphoribosylamino)-pyrimidine + H2O + H+ => 5-Amino-6-(5-phosphoribosylamino)uracil + Ammonium  (cytosol)
   Genes: (L236_RS0111200 and L236_RS0111200) or L236_RS0106525

9. 5-amino-6-(5-phosphoribosylamino)uracil reductase (APRAUR), EC 1.1.1.193
   5-Amino-6-(5-phosphoribosylamino)uracil + H+ + NADPH => 5-Amino-6-(5-phosphoribitylamino)uracil + NADP+  (cytosol)
   Genes: L236_RS0111200 or L236_RS0111200

10. GTP diphosphokinase (GTPDPK), EC 2.7.6.5
   ATP + GTP => AMP + Guanosine 3-diphosphate 5-triphosphate + H+  (cytosol)
   Genes: L236_RS0113690 or (relA or WP_024123325.1 or L236_RS0119570 or yjbM or L236_RS0105450)

11. 5-Nucleotidase (dTMP) (NTD5_a), EC 3.1.3.35, 3.1.3.5, 3.1.3.89
   H2O + NMN => phosphate + N-Ribosylnicotinamide  (cytosol)
   Genes: L236_RS0103335 or WP_024122736.1

Genes: L236_RS0111200, L236_RS0111190, L236_RS0106525, L236_RS0115315, L236_RS0116560, L236_RS0108405, L236_RS0114630, L236_RS0113690, relA, WP_024123325.1, L236_RS0119570, yjbM, L236_RS0105450, L236_RS0103335, WP_024122736.1, L236_RS0111185, WP_024121911.1, L236_RS0111195